# Folate transport and metabolism - Pseudomonas pergaminensis
KEGG pathway ppeg04981
Organism: Pseudomonas pergaminensis (Prokaryotes > Bacteria > other Gammaproteobacteria > Pseudomonas)
Genes are placed on KEGG's reference pathway by orthology. The organism may not use every step.
Only part of this genome's gene assignments is listed here.
Class: Organismal Systems > Digestive system

Genes:
metH (KUA23_12460): 5-methyltetrahydrofolate--homocysteine methyltransferase [K00548; EC 2.1.1.13]
glyA (KUA23_25980): serine hydroxymethyltransferase [K00600; EC 2.1.2.1]
glyA (KUA23_27655): serine hydroxymethyltransferase [K00600; EC 2.1.2.1]
